EMBL GEMs Ruegeria mobilis F1926: Lysine metabolism
Organism: Ruegeria mobilis F1926
16 reactions and 11 genes.
The model file names no subsystems; reactions are grouped by the subsystem or pathway that their identifiers have in BiGG, VMH, KEGG or MetaCyc, so a group may be only a fragment of its pathway.

1. Lysine oxygenase, EC 1.13.12.2
   L-Lysine + O2 → CO2 + H+ + H2O + 5-Aminopentanamide  (cytosol)

2. APENTAMAH, EC 3.5.1.30
   H2O + 5-Aminopentanamide → 5-Aminopentanoate + Ammonia  (cytosol)

3. 5-aminopentanoate:2-oxoglutarate aminotransferase, EC 2.6.1.48
   2-Oxoglutarate + 5-Aminopentanoate ⇌ L-Glutamate + 5-Oxopentanoate  (cytosol)

4. 2 aminoadipate transaminase, EC 2.6.1.39
   L-Glutamate + 2 Oxoadipate ⇌ 2-Oxoglutarate + L 2 Aminoadipate  (cytosol)

5. D Lysine2 oxoglutarate aminotransferase
   2-Oxoglutarate + D-Lysine ⇌ D-Glutamate + 6-Amino-2-oxohexanoate  (cytosol)

6. PPD2CSPp spontaneous cyclization reaction
   6-Amino-2-oxohexanoate ⇌ H2O + Delta1-Piperideine-2-carboxylate  (cytosol)

7. L PipecolateNADP 2 oxidoreductase, EC 1.5.1.21
   H+ + NADPH + Delta1-Piperideine-2-carboxylate → NADP+ + L-Pipecolate  (cytosol)
   Genes: K529_RS19960 [WP_005614672_1]

8. L Pipecolateoxygen 1 6 oxidoreductase, EC 1.5.3.7
   O2 + L-Pipecolate → H+ + Hydrogen peroxide + 2,3,4,5-Tetrahydropyridine-2-carboxylate  (cytosol)
   Genes: K529_RS03330 [WP_046002429_1]

9. AAPSAS, EC 1.2.1.31, 1.4.1.18
   H+ + H2O + 2,3,4,5-Tetrahydropyridine-2-carboxylate ⇌ L 2 Aminoadipate 6 semialdehyde  (cytosol)

10. L-aminoadipate-semialdehyde dehydrogenase (NADH), EC 1.2.1.31
   H2O + NAD+ + L 2 Aminoadipate 6 semialdehyde → 2 H+ + NADH + L 2 Aminoadipate  (cytosol)
   Genes: WP_080929632.1

11. Glutarate-semialdehyde:NAD+ oxidoreductase, EC 1.2.1.20
   H2O + NAD+ + 5-Oxopentanoate → 2 H+ + NADH + Glutarate  (cytosol)
   Genes: K529_RS14355 [WP_005616417_1] or K529_RS21085 [WP_040641608_1] or K529_RS11940 [WP_046002110_1] or K529_RS14220 [WP_046002362_1]

12. Glutaryl-CoA synthetase, EC 6.2.1.6
   ATP + CoA + Glutarate → ADP + Phosphate + Glutaryl-CoA  (cytosol)
   Genes: sucD [WP_005623893_1]

13. Glutaryl-CoA dehydrogenase (citosol), EC 1.3.99.7
   FAD + H+ + Glutaryl-CoA → Crotonoyl-CoA + CO2 + FADH2  (cytosol)
   Genes: K529_RS07065 [WP_005615592_1]

14. Lysine racemase, EC 5.1.1.9
   L-Lysine ⇌ D-Lysine  (cytosol)

15. 2 Oxoadipatelipoamde 2 oxidoreductase decarboxylating and acceptor succinylating, EC 1.2.4.2
   H+ + 2 Oxoadipate + Lipoamide → CO2 + S-Glutaryldihydrolipoamide  (cytosol)
   Genes: odhB [WP_046002597_1]

16. Glutaryl CoAdihydrolipoamide S succinyltransferase, EC 2.3.1.61
   CoA + S-Glutaryldihydrolipoamide → Dihydrolipoamide + Glutaryl-CoA  (cytosol)
   Genes: K529_RS20710 [WP_005659669_1]